Chlorophyll biosynthesis in Rubrivivax gelatinosus IL144

Class: Porphyrin-containing compound metabolism. Proteins placed by automatic annotation (unreviewed entries).

Member: glutamyl-tRNA reductase (EC 1.2.1.70). Genes: hemA (RGE_42430, I0HX42)
  (S)-4-amino-5-oxopentanoate + tRNA(Glu) + NADP(+) = L-glutamyl-tRNA(Glu) + NADPH + H(+) [RHEA:12344]
Member: hydroxymethylbilane synthase (EC 2.5.1.61). Genes: hemC (RGE_36470, I0HVE9)
  4 porphobilinogen + H2O = hydroxymethylbilane + 4 NH4(+) [RHEA:13185]
Member: glutamate-1-semialdehyde 2,1-aminomutase (EC 5.4.3.8). Genes: hemL (RGE_42140, I0HX13)
  (S)-4-amino-5-oxopentanoate = 5-aminolevulinate [RHEA:14265]
